Alternate Carbon Metabolism in Clostridium frigidicarnis DSM 12271
Subsystem of EMBL GEMs Clostridium frigidicarnis DSM 12271, a genome-scale metabolic model of Clostridium frigidicarnis DSM 12271. It holds 57 reactions and 65 genes.
The model file names no subsystems; reactions are grouped by the subsystem or pathway that their identifiers have in BiGG, VMH, KEGG or MetaCyc, so a group may be only a fragment of its pathway.

- H2O + 2-Hydroxyhepta-2-4-dienedioate → 2,4-Dihydroxyhept-2-enedioate in the cytosol. 2hh24dd hydratase, encoded by WP_090041957.1.
- 2,4-Dihydroxyhept-2-enedioate → Pyruvate + Succinic semialdehyde in the cytosol. 2,4-dihydroxyhept-2-ene-1,7-dioic acid aldolase (EC 4.1.2.52), no gene assigned.
- Arbutin 6-phosphate + H2O → D-Glucose 6-phosphate + Hydroquinone in the cytosol. Arbutin 6-phosphate glucohydrolase (EC 3.2.1.86), encoded by WP_090041076.1.
- D-Glucose 1-phosphate ⇌ D-Glucose 6-phosphate in the cytosol. Phosphoglucomutase (EC 5.4.2.5), encoded by WP_090042213.1.
- N-acetylmuramate 6-phosphate + H2O → N-Acetyl-D-glucosamine 6-phosphate + D-Lactate in the cytosol. N-acetylmuramate 6-phosphate hydrolase (EC 4.2.1.126), encoded by WP_090041088.1.
- N-Acetyl-D-glucosamine 6-phosphate + H2O → Acetate + D-Glucosamine 6-phosphate in the cytosol. N-acetylglucosamine-6-phosphate deacetylase (EC 3.5.1.25), encoded by WP_090040556.1.
- D-Glucosamine 6-phosphate + H2O → D-Fructose 6-phosphate + Ammonium in the cytosol. Glucosamine-6-phosphate deaminase (EC 3.5.99.6), encoded by WP_090040995.1 or WP_090042578.1.
- D-Fructose 6-phosphate + H2O → D-Fructose + Phosphate in the cytosol. D-fructose 6-phosphate phosphatase, encoded by WP_090037430.1.
- ATP + D-Fructose → ADP + D-Fructose 6-phosphate + H+ in the cytosol. Hexokinase (D-fructose:ATP) (EC 2.7.1.4), encoded by WP_090039911.1.
- D-Mannose 6-phosphate ⇌ D-Fructose 6-phosphate in the cytosol. Mannose-6-phosphate isomerase (EC 5.3.1.8), encoded by WP_090038636.1 or WP_090040399.1.
- N-Acetyl-D-mannosamine 6-phosphate ⇌ N-Acetyl-D-glucosamine 6-phosphate in the cytosol. N-acetylmannosamine 6-phosphate epimerase (EC 5.1.3.9), no gene assigned.
- D-Glyceraldehyde + H+ + NADH ⇌ Glycerol + NAD+ in the cytosol. Alcohol dehydrogenase (glycerol) (EC 1.1.1.72), encoded by WP_090042328.1 and WP_090042845.1.
- Glycerol + NAD+ → Dihydroxyacetone + H+ + NADH in the cytosol. Glycerol dehydrogenase (EC 1.1.1.6), encoded by WP_090039723.1.
- ATP + Glycerol → ADP + Glycerol 3-phosphate + H+ in the cytosol. Glycerol kinase (EC 2.7.1.30), encoded by WP_090042262.1 or WP_090042469.1.
- Glycerol 3-phosphate + NADP+ ⇌ Dihydroxyacetone phosphate + H+ + NADPH in the cytosol. Glycerol-3-phosphate dehydrogenase (NADP) (EC 1.1.1.94), encoded by WP_090038460.1.
- D-Tagatose 1,6-biphosphate ⇌ Dihydroxyacetone phosphate + Glyceraldehyde 3-phosphate in the cytosol. Tagatose-bisphosphate aldolase (EC 4.1.2.40), encoded by WP_090040990.1 and WP_090040992.1.
- Glycerol 3-phosphate + H2O → Glycerol + Phosphate in the cytosol. Glycerol-3-phosphatase (EC 3.1.3.21), encoded by WP_090037430.1.
- NAD+ + Butanol ⇌ Butanal + H+ + NADH in the cytosol. Alcohol dehydrogenase (butanol) (EC 1.1.1, 1.1.1.-), encoded by WP_090041367.1.
- N-Acetyl-D-mannosamine + ATP → N-Acetyl-D-mannosamine 6-phosphate + ADP + H+ in the cytosol. N-acetyl-D-mannosamine kinase (EC 2.7.1.60), encoded by WP_090039454.1.
- D Arabinose ⇌ D-Ribulose in the cytosol. L-fucose isomerase (EC 5.3.1.3), encoded by WP_090037549.1.
- L-Arginine + H2O → L-Citrulline + Ammonium in the cytosol. Arginine deiminase (EC 3.5.3.6), encoded by WP_090038887.1.
- H2O + 6pgg c → D-Glucose 6-phosphate + D-Glucose in the cytosol. 6-phospho-beta-glucosidase, encoded by WP_090041076.1.
- H2O + Cyclic diguanosine monophosphate → H+ + 5-Phosphoguanylyl(3->5)guanosine in the cytosol. 3,5-cyclic-nucleotide phosphodiesterase, encoded by WP_090038501.1 or WP_090038701.1 or WP_090039628.1 or WP_090041237.1 or WP_090041441.1 or WP_090042017.1 or WP_090042077.1.
- Cytidine + H2O → Cytosine + D-Ribose in the cytosol. Cytidine hydrolase (EC 3.2.2.8), encoded by WP_090041348.1.
- ATP + D-Ribose → ADP + H+ + Alpha-D-Ribose 5-phosphate in the cytosol. Ribokinase (EC 2.7.1.15), encoded by WP_090039716.1 or WP_090043116.1.
- Alpha-D-Ribose 1-phosphate ⇌ Alpha-D-Ribose 5-phosphate in the cytosol. Phosphopentomutase (EC 5.4.2, 5.4.2.2, 5.4.2.7), encoded by WP_090039127.1 or WP_090042027.1.
- H2O + Alpha-D-Ribose 5-phosphate → Phosphate + D-Ribose in the cytosol. Ribose 5-phosphate phosphatase, encoded by WP_090037430.1.
- ATP + Deoxyribose → 2-Deoxy-D-ribose 5-phosphate + ADP + H+ in the cytosol. Deoxyribokinase (EC 2.7.1.15), encoded by WP_090039716.1.
- 2-Deoxy-D-ribose 5-phosphate → Acetaldehyde + Glyceraldehyde 3-phosphate in the cytosol. Deoxyribose-phosphate aldolase (EC 4.1.2.4), encoded by WP_090038110.1.
- Acetaldehyde + H2O + NAD+ → Acetate + 2 H+ + NADH in the cytosol. Aldehyde dehydrogenase (acetaldehyde, NAD) (EC 1.2.1.5), encoded by WP_090041321.1 or WP_090041969.1.
- 2-Deoxy-D-ribose 1-phosphate ⇌ 2-Deoxy-D-ribose 5-phosphate in the cytosol. Phosphopentomutase 2 (deoxyribose) (EC 5.4.2.7), encoded by WP_090039127.1.
- ATP + D-Fructose 1-phosphate → ADP + D-Fructose 1,6-bisphosphate + H+ in the cytosol. Fructose-1-phosphate kinase (EC 2.7.1.56), encoded by WP_090038766.1.
- ATP + D-Galactose ⇌ ADP + Alpha-D-Galactose 1-phosphate + H+ in the cytosol. Galactokinase (EC 2.7.1.6), encoded by WP_090043317.1.
- Alpha-D-Galactose 1-phosphate + UDPglucose ⇌ D-Glucose 1-phosphate + UDPgalactose in the cytosol. UDPglucose--hexose-1-phosphate uridylyltransferase (EC 2.7.7.12), no gene assigned.
- UDPglucose ⇌ UDPgalactose in the cytosol. UDPglucose 4-epimerase (EC 5.1.3.2), encoded by WP_090038517.1 or WP_090041180.1 or WP_090042597.1.
- Galactitol 1-phosphate + NAD+ ⇌ H+ + NADH + D-Tagatose 6-phosphate in the cytosol. Galactitol-1-phosphate dehydrogenase (EC 1.1.1.251, 1.1.1.), no gene assigned.
- ATP + D-Tagatose 6-phosphate → ADP + H+ + D-Tagatose 1,6-biphosphate in the cytosol. Phosphofructokinase (EC 2.7.1.56), encoded by WP_090039588.1 or WP_090040665.1 or (WP_090040990.1 and WP_090040992.1).
- Myo-Inositol + NADP+ ⇌ H+ + NADPH + 2-Inosose in the cytosol. Ketoinositol reductase, no gene assigned.
- H2O + L-Lactaldehyde + NAD+ → 2 H+ + L-Lactate + NADH in the cytosol. Lactaldehyde dehydrogenase (EC 1.2.1.22), encoded by WP_090040383.1.
- H+ + L-Lactaldehyde + NADH ⇌ (S)-Propane-1,2-diol + NAD+ in the cytosol. Lacaldehyde reductase (S-propane-1,2-diol forming) (EC 1.1.1.77), encoded by WP_090039693.1 or WP_090041969.1.
- H+ + (S)-Methylmalonyl-CoA → CO2 + Propanoyl-CoA in the cytosol. Methylmalonyl-CoA decarboxylase (EC 4.1.1.9), no gene assigned.
- Phosphate + Propanoyl-CoA → CoA + Propanoyl phosphate in the cytosol. Phosphate acetyltransferase (EC 2.3.1.8), encoded by WP_090042134.1.
- ADP + Propanoyl phosphate ⇌ ATP + Propionate (n-C3:0) in the cytosol. Propionate kinase (EC 2.7.2.15), encoded by WP_090042135.1.
- ATP + CoA + Propionate (n-C3:0) → ADP + Phosphate + Propanoyl-CoA in the cytosol. Acetate-CoA ligase (ADP-forming) (EC 6.2.1.13), no gene assigned.
- Trehalose ⇌ Maltose in the cytosol. Maltose trehalose isomerase (EC 5.4.99.16), encoded by WP_090042287.1.
- 2-Oxobutanoate + CoA → Formate + Propanoyl-CoA in the cytosol. 2-Oxobutanoate formate lyase (EC 2.3.1.54), encoded by WP_090043231.1 or (WP_090039033.1 and WP_090041947.1) or (WP_090039984.1 and WP_090039986.1) or (WP_090042040.1 and WP_090042042.1) or (WP_090043230.1 and WP_090043231.1).
- Succinyl-CoA + 3-Methylbutanoic acid ⇌ Succinate + Isovaleryl-CoA in the cytosol. 3-oxoacid CoA-transferase (Succinyl-CoA: 3-methylbutanoate), encoded by WP_090040391.1.
- 4-Methyl-2-oxopentanoate + CoA + Ferredoxin (oxidized form 4:2) ⇌ CO2 + H+ + Isovaleryl-CoA + Ferredoxin (reduced form 4:2) in the cytosol. 4-methyl-2-oxopentaoate dehydrogenase (ferredoxin), no gene assigned.
- (S)-3-Methyl-2-oxopentanoate + CoA + Ferredoxin (oxidized form 4:2) ⇌ CO2 + H+ + 2-Methylbutanoyl-CoA + Ferredoxin (reduced form 4:2) in the cytosol. 3-methyl-2-oxopentanoate dehydrogenase (ferredoxin), no gene assigned.
- ATP + CoA + Phenylacetic acid → AMP + Phenylacetyl-CoA + Diphosphate in the cytosol. Phenylacetate-CoA ligase (EC 6.2.1.30), encoded by WP_090041039.1.
- 2-Phosphoglycolate + H2O → Glycolate + Phosphate in the cytosol. Phosphoglycolate phosphatase (EC 3.1.3.18), encoded by WP_090039407.1 or WP_090040416.1 or WP_090043214.1.
- D-Mannose 1-phosphate ⇌ D-Mannose 6-phosphate in the cytosol. Phosphomannomutase (EC 5.4.2.8), encoded by WP_090039244.1.
- H2O + D-Mannose 6-phosphate → D-Mannose + Phosphate in the cytosol. Mannose 6-phosphate phosphatase, encoded by WP_090037430.1.
- ATP + D-Mannose → ADP + H+ + D-Mannose 6-phosphate in the cytosol. Hexokinase (D-mannose:ATP) (EC 2.7.1.7), no gene assigned.
- H2O + Alpha,alpha'-Trehalose 6-phosphate → D-Glucose 6-phosphate + D-Glucose in the cytosol. Trehalose-6-phosphate hydrolase (EC 3.2.1.93), encoded by WP_090039657.1.
- H2O + Trehalose → 2 D-Glucose in the periplasm. Alpha,alpha-trehalase (periplasm) (EC 3.2.1.28), no gene assigned.
- H2O + Uridine → D-Ribose + Uracil in the cytosol. Uridine hydrolase (EC 3.2.2.3), encoded by WP_090041348.1.